Glycolysis / Gluconeogenesis in Neorickettsia helminthoeca str Oregon
Subsystem of EMBL GEMs Neorickettsia helminthoeca str Oregon, a genome-scale metabolic model of Neorickettsia helminthoeca str Oregon. It holds 10 reactions and 10 genes.
The model file names no subsystems; reactions are grouped by the subsystem or pathway that their identifiers have in BiGG, VMH, KEGG or MetaCyc, so a group may be only a fragment of its pathway.

1. Enolase (ENO), EC 4.2.1.11
   D-Glycerate 2-phosphate ⇌ H2O + Phosphoenolpyruvate  (cytosol)
   Genes: WP_038559889.1

2. Pyruvate kinase (PYK), EC 2.7.1.40
   ADP + H+ + Phosphoenolpyruvate → ATP + Pyruvate  (cytosol)
   Genes: WP_038559377.1

3. Fructose-bisphosphate aldolase (FBA), EC 4.1.2.13
   D-Fructose 1,6-bisphosphate ⇌ Dihydroxyacetone phosphate + Glyceraldehyde 3-phosphate  (cytosol)
   Genes: WP_084473327.1

4. Triose-phosphate isomerase (TPI), EC 5.3.1.1
   Dihydroxyacetone phosphate ⇌ Glyceraldehyde 3-phosphate  (cytosol)
   Genes: WP_038559349.1 or WP_038560417.1

5. Glyceraldehyde-3-phosphate dehydrogenase (GAPD), EC 1.2.1.59
   Glyceraldehyde 3-phosphate + NAD+ + Phosphate ⇌ 3-Phospho-D-glyceroyl phosphate + H+ + NADH  (cytosol)
   Genes: WP_038559347.1

6. Glyceraldehyde-3-phosphate dehydrogenase (NAD(P)+) (phosphorylating) (GAPDi_nadp), EC 1.2.1.59
   3-Phospho-D-glyceroyl phosphate + H+ + NADPH → Glyceraldehyde 3-phosphate + NADP+ + Phosphate  (cytosol)
   Genes: WP_038559347.1

7. Phosphoglycerate kinase (PGK), EC 2.7.2.3
   3-Phospho-D-glycerate + ATP ⇌ 3-Phospho-D-glyceroyl phosphate + ADP  (cytosol)
   Genes: WP_038559349.1

8. Fructose-bisphosphatase (FBP), EC 3.1.3.11
   D-Fructose 1,6-bisphosphate + H2O → D-Fructose 6-phosphate + Phosphate  (cytosol)
   Genes: WP_051579601.1 or WP_051579655.1

9. Glycine-cleavage complex (GCCc), EC 1.8.1.4
   NAD+ + Dihydrolipolprotein → H+ + NADH + Lipoylprotein  (cytosol)
   Genes: WP_038560631.1

10. Phosphoglycerate mutase (PGM), EC 5.4.2.12
   D-Glycerate 2-phosphate ⇌ 3-Phospho-D-glycerate  (cytosol)
   Genes: WP_038560137.1

Genes: WP_038559889.1, WP_084473327.1, WP_051579601.1, WP_051579655.1, WP_038559347.1, WP_038560631.1, WP_038559349.1, WP_038560137.1, WP_038559377.1, WP_038560417.1